Vancomycin resistance - Cellulomonas gilvus
KEGG pathway cga01502
Organism: Cellulomonas gilvus (Prokaryotes > Bacteria > Actinomycetota > Cellulomonas)
Projected from a reference pathway through KEGG orthologs, so not all of it need apply to this organism.
Only part of this genome's gene assignments is listed here.
Class: Human Diseases > Drug resistance: antimicrobial

Vancomycin (VCM) is a glycopeptide antibiotic agent that inhibits the synthesis of peptidolgycan in the production of bacterial cell walls. It is active in most Gram-positive bacteria and acts by binding to the D-Ala-D-Ala C-terminus of pentapeptide, thus blocking the addition of subunits to the peptidoglycan backbone. The resistance to VCM was first described among enterococci in the late 1980s in Europe. Subsequently, vancomycin-resistant enteococci (VRE) have been observed in many countries. The genes encoding resistance are carried on plasmids that can tranfer themselves from cell to cell and on tranponsons that can jump from plamids to the chromosome. Up to now, at least six resistance operon types are characterized, namely VanA, VanB, VanC, VanD, VanE and VanG. The VanA and VanB operons are detected on plasmids or in the chromosome, whereas the rest are found in the chromosome. In addition, Streptomyces, which is non-pathogenic, non-glycopeptide-producing actinomycete, also shows high-level resistance to VCM. In Streptomyces, novel genes (vanK and vanJ) are characterized with no counterparts found in the resistance clusters of pathogenic bacteria. The expression of vancomycin resistance pathway is induced by the VanS-VanR two component system, and D-Ala-D-Lac or D-Ala-D-Ser dipsipeptides are formed in place of D-Ala-D-Ala dipeptide. Thus, VCM cannot bind to pentadepsipeptide[D-Lac] or pentadepsipeptide[D-Ser]. The D-Ala-D-Lac variation shows high levels of resistance to VCM, especially in VanA type, wheras the D-Ala-D-Ser variation shows low levels of resistance. The modified pepidoglycan can interact with cross-linking enzymes (PBPs), thus cell wall is successfully formed.

## Genes
* Celgi_1997: phospho-N-acetylmuramoyl-pentapeptide-transferase [K01000; EC 2.7.8.13]
* Celgi_0868: alanine racemase [K01775; EC 5.1.1.1]
* Celgi_1154: D-alanine/D-alanine ligase [K01921; EC 6.3.2.4]
* Celgi_3199: D-alanine--D-alanine ligase [K01921; EC 6.3.2.4]
* Celgi_1998: UDP-N-acetylmuramoylalanyl-D-glutamyl-2,6-diaminopimelate/D-alanyl-D-alanyl ligase [K01929; EC 6.3.2.10]
* Celgi_0123: peptidase M15B and M15C DD-carboxypeptidase VanY/endolysin [K07260; EC 3.4.17.14]
* Celgi_0163: peptidase M15B and M15C DD-carboxypeptidase VanY/endolysin [K07260; EC 3.4.17.14]
* Celgi_3153: peptidase M15B and M15C DD-carboxypeptidase VanY/endolysin [K07260; EC 3.4.17.14]
* Celgi_1868: VanW family protein [K18346]
